One subsystem of Gemmobacter-aquarius (paromita98/RECONSTRUCTION-OF-GENOME-SCALE-METABOLIC-MODEL), a genome-scale metabolic model of Paragemmobacter aquarius: 4 reactions and 1 gene.

reaction | equation | compartment | EC | gene rule | PMID
phosphoenolpyruvate:N-acetyl-D-mannosamine C-(1-carboxyvinyl)transferase (phosphate-hydrolysing, 2-carboxy-2-oxoethyl-forming) | H2O + Phosphoenolpyruvate + N-Acetyl-D-mannosamine -> Phosphate + Neu5Ac | cytosol | 2.5.1.56, 4.1.3.19 | NZ_CP028918_1_1992879_1994519 | -
phosphoenolpyruvate:N-acetyl-D-mannosamine-6-phosphate C-(1-carboxyvinyl)transferase (phosphate-hydrolysing, 2-carboxy-2-oxoethyl-forming) | H2O + H+ + Phosphoenolpyruvate + N-Acetylmannosamine 6-phosphate -> Phosphate + N-Acetylneuraminate 9-phosphate | cytosol | 2.5.1.56, 4.1.3.19 | NZ_CP028918_1_1992879_1994519 | -
phosphoenolpyruvate:N-acetyl-D-mannosamine C-(1-carboxyvinyl)transferase (phosphate-hydrolysing, 2-carboxy-2-oxoethyl-forming) | H2O + Phosphoenolpyruvate + N-Acetyl-D-mannosamine -> Phosphate + 5-acetamido-3,5-dideoxy-D-glycero-alpha-D-galacto-non-2-ulopyranosonate | cytosol | 2.5.1.56, 4.1.3.19 | NZ_CP028918_1_1992879_1994519 | -
phosphoenolpyruvate:N-acetyl-D-mannosamine C-(1-carboxyvinyl)transferase (phosphate-hydrolysing, 2-carboxy-2-oxoethyl-forming) | H2O + Phosphoenolpyruvate + N-Acetyl-D-mannosamine -> Phosphate + 5-acetamido-3,5-dideoxy-D-glycero-beta-D-galacto-non-2-ulopyranosonate | cytosol | 2.5.1.56, 4.1.3.19 | NZ_CP028918_1_1992879_1994519 | -

Subsystem: CMP-N-acetylneuraminate biosynthesis II (bacteria)